# Pancreatic secretion - Galeopterus variegatus (Sunda flying lemur)
KEGG pathway gvr04972
Organism: Galeopterus variegatus (Sunda flying lemur) (Eukaryotes > Animals > Mammals > Dermoptera)
Projected from a reference pathway through KEGG orthologs, so not all of it need apply to this organism.
Class: Organismal Systems > Digestive system

## Interactions and regulation (reference wiring, genes placed by orthology)
- Acetylcholine activates CHRM3.
- CHRM3 activates GNAQ.
- GNAQ activates PLCB3 group (PLCB3, PLCB1, PLCB4, 103588545 [PLCB], 103591300 [PLCB]).
- PLCB3 group activates Diacylglycerol and D-myo-Inositol 1,4,5-trisphosphate.
- Diacylglycerol activates PRKCA group (PRKCA, PRKCB, PRKCG, 103583388 [PRKCG]).
- D-myo-Inositol 1,4,5-trisphosphate activates ITPR1/103597698 [ITPR3].
- CCK is linked to CCKAR (relation type not given).
- CCKAR activates GNAQ.
- CCKAR indirectly activates CD38/BST1.
- CD38/BST1 activates Cyclic ADP-ribose and Nicotinic acid adenine dinucleotide phosphate.
- Cyclic ADP-ribose activates RYR2.
- Nicotinic acid adenine dinucleotide phosphate activates TPCN2.
- Calcium cation acts indirectly on KCNQ1.
- Calcium cation activates CLCA2/103598348 [CLCA1]/103598347 [CLCA3_4] and KCNMA1.
- Calcium cation activates RYR2.
- SCTR activates GNAS/103608866 [GNAS].
- GNAS/103608866 [GNAS] activates ADCY1 group (ADCY1, ADCY2, ADCY3, ADCY4, ADCY5, ADCY6, ADCY7, ADCY8, ADCY9, 103583204 [ADCY7]).
- ADCY1 group activates 3',5'-Cyclic AMP.
- 3',5'-Cyclic AMP indirectly activates KCNMA1 and CFTR.

## Genes
- PLA2G1B (103587801): phospholipase A2 isoform X1 [K01047; EC 3.1.1.4]
- PLA2G12A (103589908): group XIIA secretory phospholipase A2 [K01047; EC 3.1.1.4]
- PLA2G10 (103596500): group 10 secretory phospholipase A2 isoform X1 [K01047; EC 3.1.1.4]
- PLA2G3 (103605061): group 3 secretory phospholipase A2 [K01047; EC 3.1.1.4]
- PLA2G5 (103605953): calcium-dependent phospholipase A2 [K01047; EC 3.1.1.4]
- PLA2G2D (103605961): group IID secretory phospholipase A2 [K01047; EC 3.1.1.4]
- PLA2G2C (103605978): putative inactive group IIC secretory phospholipase A2 [K01047; EC 3.1.1.4]
- PLA2G2F (103606141): group IIF secretory phospholipase A2 [K01047; EC 3.1.1.4]
- PLA2G12B (103607295): group XIIB secretory phospholipase A2-like protein [K01047; EC 3.1.1.4]
- PLA2G2A (103607352): phospholipase A2, membrane associated [K01047; EC 3.1.1.4]
- PLA2G2E (103607764): group IIE secretory phospholipase A2 [K01047; EC 3.1.1.4]
- 103610702: group XIIB secretory phospholipase A2-like protein [K01047; EC 3.1.1.4]
- 103593882: pancreatic alpha-amylase [K01176; EC 3.2.1.1]
- 103593884: pancreatic alpha-amylase-like [K01176; EC 3.2.1.1]
- CD38 (103601094): ADP-ribosyl cyclase/cyclic ADP-ribose hydrolase 1 [K01242; EC 3.2.2.6, 2.4.99.20]
- 103597450: carboxypeptidase B-like [K01291; EC 3.4.17.2]
- CPA2 (103603587): LOW QUALITY PROTEIN: carboxypeptidase A2 [K01298; EC 3.4.17.15]
- CPB2 (103591895): carboxypeptidase B2 isoform X1 [K01300; EC 3.4.17.20]
- 103582533: chymotrypsinogen 2-like [K01310; EC 3.4.21.1]
- 103582534: chymotrypsinogen B2-like [K01310; EC 3.4.21.1]
- 103587315: trypsin-like [K01312; EC 3.4.21.4]
- 103605351: anionic trypsin [K01312; EC 3.4.21.4]
- 103598981: chymotrypsin-like elastase family member 3B [K01345; EC 3.4.21.70]
- 103590594: chymotrypsin-like elastase family member 2A [K01346; EC 3.4.21.71]
- FXYD2 (103588053): sodium/potassium-transporting ATPase subunit gamma [K01538]
- ATP1A3 (103586093): sodium/potassium-transporting ATPase subunit alpha-3 isoform X1 [K01539; EC 7.2.2.13]
- ATP1A4 (103587948): sodium/potassium-transporting ATPase subunit alpha-4 [K01539; EC 7.2.2.13]
- ATP1A2 (103587949): sodium/potassium-transporting ATPase subunit alpha-2 isoform X1 [K01539; EC 7.2.2.13]
- ATP1A1 (103599429): sodium/potassium-transporting ATPase subunit alpha-1 isoform X1 [K01539; EC 7.2.2.13]
- ATP1B2 (103591401): sodium/potassium-transporting ATPase subunit beta-2 [K01540]
- ATP1B3 (103594380): sodium/potassium-transporting ATPase subunit beta-3 [K01540]
- ATP1B1 (103596956): sodium/potassium-transporting ATPase subunit beta-1 [K01540]
- ATP1B4 (103604140): protein ATP1B4 [K01540]
- PRKCA (103599847): protein kinase C alpha type [K02677; EC 2.7.11.13]
- CHRM3 (103586690): muscarinic acetylcholine receptor M3 [K04131]
- CCKAR (103589633): cholecystokinin receptor type A [K04194]
- RAP1A (103589910): ras-related protein Rap-1A [K04353]
- RAC1 (103594082): ras-related C3 botulinum toxin substrate 1 [K04392]
- RHOA (103584948): transforming protein RhoA [K04513]
- SCTR (103601114): secretin receptor isoform X1 [K04588]
- GNAS (103608810): guanine nucleotide-binding protein G(s) subunit alpha isoforms XLas isoform X1 [K04632]
- 103608866: neuroendocrine secretory protein 55 [K04632]
- GNAQ (103587098): guanine nucleotide-binding protein G(q) subunit alpha [K04634]
- KCNQ1 (103593390): potassium voltage-gated channel KQT-like subfamily member 1 [K04926]
- KCNMA1 (103596161): potassium large conductance calcium-activated channel subfamily M alpha member 1 [K04936]
- ITPR1 (103598637): inositol 1,4,5-trisphosphate receptor type 1 [K04958]
- 103597698: inositol 1,4,5-trisphosphate receptor type 3 [K04960]
- RYR2 (103587713): ryanodine receptor 2 isoform X1 [K04962]
- TRPC1 (103598873): short transient receptor potential channel 1 isoform X1 [K04964]
- 103598348: calcium-activated chloride channel regulator 1 [K05027]
- CLCA2 (103605535): calcium-activated chloride channel regulator 2 [K05028]
- 103598347: calcium-activated chloride channel regulator 3/4 [K05030]
- CFTR (103597253): cystic fibrosis transmembrane conductance regulator [K05031; EC 5.6.1.6]
- CCK (103589337): cholecystokinin [K05226]
- SLC9A1 (103601876): sodium/hydrogen exchanger 1 [K05742]
- ATP2B3 (103593925): plasma membrane calcium-transporting ATPase 3 isoform X1 [K05850; EC 7.2.2.10]
- ATP2B1 (103595892): plasma membrane calcium-transporting ATPase 1 isoform X1 [K05850; EC 7.2.2.10]
- ATP2B4 (103600020): plasma membrane calcium-transporting ATPase 4 isoform X1 [K05850; EC 7.2.2.10]
- ATP2B2 (103604684): plasma membrane calcium-transporting ATPase 2 isoform X1 [K05850; EC 7.2.2.10]
- ATP2A3 (103587272): LOW QUALITY PROTEIN: sarcoplasmic/endoplasmic reticulum calcium ATPase 3 [K05853; EC 7.2.2.10]
- ATP2A2 (103588685): LOW QUALITY PROTEIN: sarcoplasmic/endoplasmic reticulum calcium ATPase 2 [K05853; EC 7.2.2.10]
- ATP2A1 (103595592): sarcoplasmic/endoplasmic reticulum calcium ATPase 1 [K05853; EC 7.2.2.10]
- PLCB3 (103586228): 1-phosphatidylinositol 4,5-bisphosphate phosphodiesterase beta-3 [K05858; EC 3.1.4.11]
- 103588545: 1-phosphatidylinositol 4,5-bisphosphate phosphodiesterase beta-2-like [K05858; EC 3.1.4.11]
- 103591300: 1-phosphatidylinositol 4,5-bisphosphate phosphodiesterase beta-2 isoform X1 [K05858; EC 3.1.4.11]
- PLCB1 (103596484): LOW QUALITY PROTEIN: 1-phosphatidylinositol 4,5-bisphosphate phosphodiesterase beta-1 [K05858; EC 3.1.4.11]
- PLCB4 (103606378): 1-phosphatidylinositol 4,5-bisphosphate phosphodiesterase beta-4 [K05858; EC 3.1.4.11]
- RAP1B (103595400): ras-related protein Rap-1b [K07836]
- RAB3D (103591353): ras-related protein Rab-3D [K07884]
- RAB27B (103609255): ras-related protein Rab-27B [K07886]
- RAB8A (103603072): ras-related protein Rab-8A [K07901]
- RAB11A (103601527): ras-related protein Rab-11A isoform X1 [K07904]
- ADCY1 (103599611): adenylate cyclase type 1 [K08041; EC 4.6.1.1]
- ADCY2 (103597918): adenylate cyclase type 2 [K08042; EC 4.6.1.1]
- ADCY3 (103588815): adenylate cyclase type 3 [K08043; EC 4.6.1.1]
- ADCY4 (103590144): adenylate cyclase type 4 isoform X1 [K08044; EC 4.6.1.1]
- ADCY5 (103588664): adenylate cyclase type 5 [K08045; EC 4.6.1.1]
- ADCY6 (103588863): adenylate cyclase type 6 [K08046; EC 4.6.1.1]
- 103583204: adenylate cyclase type 7-like [K08047; EC 4.6.1.1]
- ADCY7 (103594947): adenylate cyclase type 7 [K08047; EC 4.6.1.1]
- ADCY8 (103591872): adenylate cyclase type 8 [K08048; EC 4.6.1.1]
- ADCY9 (103591384): adenylate cyclase type 9 [K08049; EC 4.6.1.1]
- CPA1 (103598665): carboxypeptidase A1 [K08779; EC 3.4.17.1]
- CTRL (103586103): chymotrypsin-like protease [K09632; EC 3.4.21.-]
- SLC12A2 (103589058): solute carrier family 12 member 2 [K10951]
- CEL (103582155): bile salt-activated lipase [K12298; EC 3.1.1.3, 3.1.1.13]
- 103583543: bile salt-activated lipase-like [K12298; EC 3.1.1.3, 3.1.1.13]
- SLC4A4 (103596224): electrogenic sodium bicarbonate cotransporter 1 isoform X1 [K13575]
- SLC4A2 (103585102): anion exchange protein 2 [K13855]
- 103599209: pancreatic triacylglycerol lipase-like isoform X1 [K14073; EC 3.1.1.3]
- 103599212: LOW QUALITY PROTEIN: pancreatic triacylglycerol lipase-like [K14073; EC 3.1.1.3]
- PNLIPRP2 (103609828): LOW QUALITY PROTEIN: pancreatic lipase-related protein 2 [K14075; EC 3.1.1.3]
- TPCN2 (103595854): two pore calcium channel protein 2 [K14077]
- SLC26A3 (103586176): solute carrier family 26 (chloride anion exchanger), member 3 [K14078]
- BST1 (103606370): ADP-ribosyl cyclase/cyclic ADP-ribose hydrolase 2 [K18152; EC 3.2.2.6, 2.4.99.20]
- CA2 (103590417): carbonic anhydrase 2 [K18245; EC 4.2.1.1]
- PRKCB (103592574): protein kinase C beta type isoform X1 [K19662; EC 2.7.11.13]
- 103583388: protein kinase C gamma type [K19663; EC 2.7.11.13]
- PRKCG (103599669): protein kinase C gamma type [K19663; EC 2.7.11.13]
